AGORA2 Bacteroides thetaiotaomicron ERR1022459: Citric acid cycle
Organism: Bacteroides thetaiotaomicron ERR1022459
16 reactions and 16 genes.

1. aconitase (half-reaction A, Citrate hydro-lyase) (ACONTa), EC 4.2.1.3
   Citrate <=> cis-Aconitate + H2O  (cytosol)
   Genes: ERR1022459.contigs.RAST.CDS.1183 and unknown gene

2. aconitase (half-reaction B, Isocitrate hydro-lyase) (ACONTb), EC 4.2.1.3
   cis-Aconitate + H2O <=> Isocitrate  (cytosol)
   Genes: ERR1022459.contigs.RAST.CDS.1183 and unknown gene

3. isocitrate dehydrogenase NAD (ICDHx), EC 1.1.1.41
   Isocitrate + NAD+ <=> 2-Oxoglutarate + CO2 + NADH  (cytosol)

4. isocitrate dehydrogenase (NADP) (ICDHyr), EC 1.1.1.42
   Isocitrate + NADP+ <=> 2-Oxoglutarate + CO2 + NADPH  (cytosol)

5. 2-oxoglutarate synthase (rev) (OOR2r), EC 1.2.7.3
   CO2 + Reduced ferredoxin + Succinyl-CoA <=> 2-Oxoglutarate + CoA + Oxidized ferredoxin + H+  (cytosol)
   Genes: (ERR1022459.contigs.RAST.CDS.4301 or ERR1022459.contigs.RAST.CDS.5139) or ERR1022459.contigs.RAST.CDS.4298 or (ERR1022459.contigs.RAST.CDS.5138 or ERR1022459.contigs.RAST.CDS.4299) or ERR1022459.contigs.RAST.CDS.4302

6. Oxaloacetate synthase, reversible (OAASr), EC 2.3.3.1, 2.3.3.3, 4.1.3.7
   Citrate + CoA + H+ <=> Acetyl-CoA + H2O + Oxaloacetate  (cytosol)
   Genes: ERR1022459.contigs.RAST.CDS.1181

7. Malate Dehydrogenase (MDH), EC 1.1.1.299, 1.1.1.37
   L-malate + NAD+ <=> H+ + NADH + Oxaloacetate  (cytosol)
   Genes: ERR1022459.contigs.RAST.CDS.1052 or ERR1022459.contigs.RAST.CDS.2272

8. phosphoenolpyruvate carboxykinase (PPCKr), EC 4.1.1.49
   ATP + Oxaloacetate <=> ADP + CO2 + Phosphoenolpyruvate  (cytosol)
   Genes: ERR1022459.contigs.RAST.CDS.1898

9. succinate dehyrdogenase (SUCD4), EC 1.3.99.1
   FADH2 + Ubiquinone-8 <=> FAD + Ubiquinol-8  (cytosol)
   Genes: ERR1022459.contigs.RAST.CDS.4814 and ERR1022459.contigs.RAST.CDS.4813

10. fumarate reductase (FRD2), EC 1.3.99.1
   Fumarate + Menaquinol 8 => Menaquinone 8 + Succinate  (cytosol)
   Genes: ERR1022459.contigs.RAST.CDS.4814 or (ERR1022459.contigs.RAST.CDS.4813 and ERR1022459.contigs.RAST.CDS.4814)

11. succinate dehydrogenase (SUCD1), EC 1.3.5.2
   FAD + Succinate <=> FADH2 + Fumarate  (cytosol)
   Genes: ERR1022459.contigs.RAST.CDS.4813 and ERR1022459.contigs.RAST.CDS.4814 and unknown gene

12. fumarate reductase (FRD3), EC 1.3.99.1
   2-Demethylmenaquinol 8 + Fumarate => 2-Demethylmenaquinone 8 + Succinate  (cytosol)
   Genes: ERR1022459.contigs.RAST.CDS.4814 or (ERR1022459.contigs.RAST.CDS.4813 and ERR1022459.contigs.RAST.CDS.4814)

13. succinate dehydrogenase (irreversible) (SUCDi), EC 1.3.5.2
   Ubiquinone-8 + Succinate => Fumarate + Ubiquinol-8  (cytosol)
   Genes: ERR1022459.contigs.RAST.CDS.4814 or (ERR1022459.contigs.RAST.CDS.4814 and ERR1022459.contigs.RAST.CDS.4813)

14. fumarate reductase (FRD7), EC 1.3.99.1
   Fumarate + Ubiquinol-8 => Ubiquinone-8 + Succinate  (cytosol)

15. succinyl-CoA synthetase (ADP-forming) (SUCOAS), EC 6.2.1.5
   ATP + CoA + Succinate <=> ADP + phosphate + Succinyl-CoA  (cytosol)
   Genes: ERR1022459.contigs.RAST.CDS.2688 and ERR1022459.contigs.RAST.CDS.2689

16. Fumarase (FUM), EC 4.2.1.2
   Fumarate + H2O <=> L-malate  (cytosol)
   Genes: ERR1022459.contigs.RAST.CDS.1366

Genes: ERR1022459.contigs.RAST.CDS.1183, ERR1022459.contigs.RAST.CDS.4814, ERR1022459.contigs.RAST.CDS.4813, ERR1022459.contigs.RAST.CDS.1366, ERR1022459.contigs.RAST.CDS.1052, ERR1022459.contigs.RAST.CDS.2272, ERR1022459.contigs.RAST.CDS.1181, ERR1022459.contigs.RAST.CDS.4301, ERR1022459.contigs.RAST.CDS.5139, ERR1022459.contigs.RAST.CDS.4298, ERR1022459.contigs.RAST.CDS.5138, ERR1022459.contigs.RAST.CDS.4299, ERR1022459.contigs.RAST.CDS.4302, ERR1022459.contigs.RAST.CDS.1898, ERR1022459.contigs.RAST.CDS.2688, ERR1022459.contigs.RAST.CDS.2689